# Porphyrin metabolism - Rhizobium indicum
KEGG pathway rii00860
Organism: Rhizobium indicum (Prokaryotes > Bacteria > Alphaproteobacteria > Rhizobium)
Genes are placed on KEGG's reference pathway by orthology. The organism may not use every step.
Class: Metabolism > Metabolism of cofactors and vitamins

Cobalamin biosynthesis, aerobic, uroporphyrinogen III => precorrin 2 => cobyrinate a,c-diamide (module M00925, complete in this genome):
Step 1: Uroporphyrinogen III => Precorrin 2. 2 S-Adenosyl-L-methionine + Uroporphyrinogen III <=> 2 S-Adenosyl-L-homocysteine + Precorrin 2 (R03194, EC 2.1.1.107). Catalysed by uroporphyrin-III C-methyltransferase / precorrin-2 dehydrogenase / sirohydrochlorin ferrochelatase: cobA (FFM53_002110); uroporphyrin-III C-methyltransferase: cobA (FFM53_023885).
Step 2: Precorrin 2 => Precorrin 3A. S-Adenosyl-L-methionine + Precorrin 2 <=> S-Adenosyl-L-homocysteine + Precorrin 3A + H+ (R03948, EC 2.1.1.130). Catalysed by precorrin-2/cobalt-factor-2 C20-methyltransferase: FFM53_030960.
Step 3: Precorrin 3A => Precorrin 3B. Precorrin 3A + Oxygen + NADH + H+ <=> Precorrin 3B + NAD+ + H2O (R05217, EC 1.14.13.83). Catalysed by precorrin-3B synthase: cobG (FFM53_030970).
Step 4: Precorrin 3B => Precorrin 4. S-Adenosyl-L-methionine + Precorrin 3B <=> S-Adenosyl-L-homocysteine + Precorrin 4 (R05180, EC 2.1.1.131). Catalysed by precorrin-3B C17-methyltransferase / cobalt-factor III methyltransferase: FFM53_030955.
Step 5: Precorrin 4 => Precorrin 5. S-Adenosyl-L-methionine + Precorrin 4 <=> S-Adenosyl-L-homocysteine + Precorrin 5 (R05181, EC 2.1.1.133). Catalysed by precorrin-4/cobalt-precorrin-4 C11-methyltransferase: cobM (FFM53_030940).
Step 6: Precorrin 5 => Precorrin 6X. Precorrin 6X + Acetate + S-Adenosyl-L-homocysteine <=> Precorrin 5 + S-Adenosyl-L-methionine + H2O (R05219, EC 2.1.1.152). Catalysed by precorrin-6A synthase: FFM53_030975.
Step 7: Precorrin 6X => Precorrin 6Y. Precorrin 6Y + NADP+ <=> Precorrin 6X + NADPH + H+ (R05150, EC 1.3.1.54). Catalysed by precorrin-6A/cobalt-precorrin-6A reductase: FFM53_030950.
Step 8: Precorrin 6Y => Precorrin 8X. 2 S-Adenosyl-L-methionine + Precorrin 6Y <=> 2 S-Adenosyl-L-homocysteine + Precorrin 8X + CO2 (R05149, EC 2.1.1.132). Catalysed by precorrin-6B C5,15-methyltransferase / cobalt-precorrin-6B C5,C15-methyltransferase: cbiE (FFM53_030945).
Step 9: Precorrin 8X <=> Hydrogenobyrinate (R05177, EC 5.4.99.61). Catalysed by precorrin-8X/cobalt-precorrin-8 methylmutase: FFM53_030965.
Step 10: Hydrogenobyrinate => Hydrogenobyrinate a,c diamide. Hydrogenobyrinate + 2 L-Glutamine + 2 ATP + 2 H2O <=> Hydrogenobyrinate a,c diamide + 2 Orthophosphate + 2 L-Glutamate + 2 ADP (R05224, EC 6.3.5.9). Catalysed by cobyrinic acid a,c-diamide synthase: FFM53_023890.
Step 11: Hydrogenobyrinate a,c diamide => Cob(II)yrinate a,c diamide. Hydrogenobyrinate a,c diamide + Cobalt ion + ATP + H2O <=> Cob(II)yrinate a,c diamide + Orthophosphate + ADP + H+ (R05227, EC 6.6.1.2). Catalysed by cobaltochelatase CobN: cobN (FFM53_023850); cobaltochelatase CobS: cobS (FFM53_015305); cobaltochelatase CobT: cobT (FFM53_015310).

Cobalamin biosynthesis, anaerobic, uroporphyrinogen III => sirohydrochlorin => cobyrinate a,c-diamide (module M00924, partly present):
Step 1: Uroporphyrinogen III => Precorrin 2. Reaction R03194 (cobA), as in step 1 of module M00925.
Step 2: Precorrin 2 => Sirohydrochlorin. Precorrin 2 + NAD+ <=> Sirohydrochlorin + NADH + H+ (R03947, EC 1.3.1.76). Catalysed by uroporphyrin-III C-methyltransferase / precorrin-2 dehydrogenase / sirohydrochlorin ferrochelatase: cobA.
Step 3: Sirohydrochlorin => Cobalt-sirohydrochlorin. Reaction R05807. No gene is listed for this step.
Step 4: Cobalt-sirohydrochlorin => Cobalt-factor III. Cobalt-sirohydrochlorin + S-Adenosyl-L-methionine <=> Cobalt-factor III + S-Adenosyl-L-homocysteine (R05808, EC 2.1.1.151). Catalysed by precorrin-2/cobalt-factor-2 C20-methyltransferase: FFM53_030960.
Step 5: Cobalt-factor III => Cobalt-precorrin 4. S-Adenosyl-L-methionine + Cobalt-factor III + Reduced acceptor <=> S-Adenosyl-L-homocysteine + Cobalt-precorrin 4 + Acceptor (R11580, EC 2.1.1.272). Catalysed by precorrin-3B C17-methyltransferase / cobalt-factor III methyltransferase: FFM53_030955.
Step 6: Cobalt-precorrin 4 => Cobalt-precorrin 5A. Cobalt-precorrin 4 + S-Adenosyl-L-methionine <=> Cobalt-precorrin 5A + S-Adenosyl-L-homocysteine (R05810, EC 2.1.1.271). Catalysed by precorrin-4/cobalt-precorrin-4 C11-methyltransferase: cobM.
Step 7: Cobalt-precorrin 5A => Cobalt-precorrin 5B. Cobalt-precorrin 5A + H2O <=> Cobalt-precorrin 5B + Acetaldehyde (R07772, EC 3.7.1.12). Catalysed by cobalt-precorrin 5A hydrolase: FFM53_023875.
Step 8: Cobalt-precorrin 5B => Cobalt-precorrin 6. Reaction R07773. No gene is listed for this step.
Step 9: Cobalt-precorrin 6 => Cobalt-dihydro-precorrin 6. Cobalt-precorrin 6 + NADH + H+ <=> Cobalt-dihydro-precorrin 6 + NAD+ (R05812, EC 1.3.1.106). Catalysed by precorrin-6A/cobalt-precorrin-6A reductase: FFM53_030950.
Step 10: Cobalt-dihydro-precorrin 6 => Cobalt-precorrin 7. Cobalt-dihydro-precorrin 6 + S-Adenosyl-L-methionine <=> Cobalt-precorrin 7 + S-Adenosyl-L-homocysteine + CO2 (R07774, EC 2.1.1.196). Catalysed by precorrin-6B C5,15-methyltransferase / cobalt-precorrin-6B C5,C15-methyltransferase: cbiE.
Step 11: Cobalt-precorrin 7 => Cobalt-precorrin 8. Cobalt-precorrin 7 + S-Adenosyl-L-methionine <=> Cobalt-precorrin 8 + S-Adenosyl-L-homocysteine (R07775, EC 2.1.1.289). Catalysed by precorrin-6B C5,15-methyltransferase / cobalt-precorrin-6B C5,C15-methyltransferase: cbiE.
Step 12: Cobalt-precorrin 8 <=> Cobyrinate (R05814, EC 5.4.99.60). Catalysed by precorrin-8X/cobalt-precorrin-8 methylmutase: FFM53_030965.
Step 13: Cobyrinate => Cob(II)yrinate a,c diamide. Cobyrinate + 2 L-Glutamine + 2 ATP + 2 H2O <=> Cob(II)yrinate a,c diamide + 2 L-Glutamate + 2 ADP + 2 Orthophosphate (R05815, EC 6.3.5.11). Catalysed by cobyrinic acid a,c-diamide synthase: FFM53_023890.

Heme biosynthesis, plants and bacteria, glutamate => heme (module M00121, partly present):
Step 1: L-Glutamate => L-Glutamyl-tRNA(Glu). tRNA(Glu) + L-Glutamate + ATP <=> L-Glutamyl-tRNA(Glu) + Diphosphate + AMP (R05578, EC 6.1.1.17). Catalysed by glutamyl-tRNA synthetase: FFM53_016255.
Step 2: L-Glutamyl-tRNA(Glu) => (S)-4-Amino-5-oxopentanoate. Reaction R04109. No gene is listed for this step.
Step 3: (S)-4-Amino-5-oxopentanoate => 5-Aminolevulinate. 5-Aminolevulinate <=> (S)-4-Amino-5-oxopentanoate (R02272, EC 5.4.3.8). Catalysed by glutamate-1-semialdehyde 2,1-aminomutase: FFM53_014635, FFM53_027770.
Step 4: 5-Aminolevulinate => Porphobilinogen. 2 5-Aminolevulinate <=> Porphobilinogen + 2 H2O (R00036, EC 4.2.1.24). Catalysed by porphobilinogen synthase: hemB (FFM53_004920).
Step 5: Porphobilinogen => Hydroxymethylbilane. 4 Porphobilinogen + H2O <=> Hydroxymethylbilane + 4 Ammonia (R00084, EC 2.5.1.61). Catalysed by hydroxymethylbilane synthase: hemC (FFM53_014545).
Step 6: Hydroxymethylbilane => Uroporphyrinogen III. Hydroxymethylbilane <=> Uroporphyrinogen III + H2O (R03165, EC 4.2.1.75). Catalysed by uroporphyrinogen-III synthase: FFM53_014540.
Step 7: Uroporphyrinogen III => Coproporphyrinogen III. Uroporphyrinogen III <=> Coproporphyrinogen III + 4 CO2 (R03197, EC 4.1.1.37). Catalysed by uroporphyrinogen decarboxylase: FFM53_013325.
Step 8: Coproporphyrinogen III => Protoporphyrinogen IX. Coproporphyrinogen III + Oxygen <=> Protoporphyrinogen IX + 2 CO2 + 2 H2O (R03220, EC 1.3.3.3). Catalysed by coproporphyrinogen III oxidase: hemF (FFM53_019600).
Step 9: Protoporphyrinogen IX => Protoporphyrin. Protoporphyrinogen IX + 3 Acceptor <=> Protoporphyrin + 3 Reduced acceptor (R12605, EC 1.3.99.-). Catalysed by protoporphyrinogen IX oxidase: hemJ (FFM53_013330).
Step 10: Protoporphyrin => Heme. Protoporphyrin + Fe2+ <=> Heme + 2 H+ (R00310, EC 4.98.1.1). Catalysed by protoporphyrin/coproporphyrin ferrochelatase: FFM53_016815.

Cobalamin biosynthesis, cobyrinate a,c-diamide => cobalamin (module M00122, partly present):
Step 1: Cob(II)yrinate a,c diamide => Adenosyl cobyrinate a,c diamide. 2 ATP + 2 Cob(II)yrinate a,c diamide + [Reduced NADPH---hemoprotein reductase] <=> 2 Triphosphate + 2 Adenosyl cobyrinate a,c diamide + [Oxidized NADPH---hemoprotein reductase] (R12184, EC 2.5.1.17). Catalysed by cob(I)alamin adenosyltransferase: FFM53_015465; cob(I)alamin adenosyltransferase: cobO (FFM53_023855).
Step 2: Adenosyl cobyrinate a,c diamide => Adenosyl cobyrinate hexaamide. Adenosyl cobyrinate a,c diamide + 4 L-Glutamine + 4 ATP + 4 H2O <=> Adenosyl cobyrinate hexaamide + 4 L-Glutamate + 4 Orthophosphate + 4 ADP (R05225, EC 6.3.5.10). Catalysed by adenosylcobyric acid synthase: FFM53_023790.
Step 3: Adenosyl cobyrinate hexaamide => Adenosyl cobinamide. ATP + Adenosyl cobyrinate hexaamide + (R)-1-Aminopropan-2-ol <=> ADP + Orthophosphate + Adenosyl cobinamide (R07302, EC 6.3.1.10). Catalysed by cobalamin biosynthesis protein CobC: FFM53_023895; adenosylcobinamide-phosphate synthase: FFM53_023900.
Step 4: Adenosyl cobinamide => Adenosyl cobinamide phosphate. Adenosyl cobinamide + ATP <=> Adenosyl cobinamide phosphate + ADP (R05221, EC 2.7.1.156). Catalysed by adenosylcobinamide kinase / adenosylcobinamide-phosphate guanylyltransferase: cobU (FFM53_023840). Alternatively: Adenosyl cobinamide + GTP <=> Adenosyl cobinamide phosphate + GDP (R06558, EC 2.7.1.156). Catalysed by adenosylcobinamide kinase / adenosylcobinamide-phosphate guanylyltransferase: cobU.
* Alternative to steps 3-4: Adenosyl cobyrinate hexaamide => Adenosyl cobinamide phosphate. Adenosyl cobyrinate hexaamide + D-1-Aminopropan-2-ol O-phosphate + ATP <=> Adenosyl cobinamide phosphate + ADP + Orthophosphate (R06529, EC 6.3.1.10). Catalysed by cobalamin biosynthesis protein CobC: FFM53_023895; adenosylcobinamide-phosphate synthase: FFM53_023900.
Step 5: Adenosyl cobinamide phosphate => Adenosine-GDP-cobinamide. Adenosyl cobinamide phosphate + GTP <=> Adenosine-GDP-cobinamide + Diphosphate (R05222, EC 2.7.7.62). Catalysed by adenosylcobinamide kinase / adenosylcobinamide-phosphate guanylyltransferase: cobU.
Step 6: New starting compound: Dimethylbenzimidazole => N1-(5-Phospho-alpha-D-ribosyl)-5,6-dimethylbenzimidazole. Nicotinate D-ribonucleotide + Dimethylbenzimidazole <=> Nicotinate + N1-(5-Phospho-alpha-D-ribosyl)-5,6-dimethylbenzimidazole + H+ (R04148, EC 2.4.2.21). Catalysed by nicotinate-nucleotide--dimethylbenzimidazole phosphoribosyltransferase: cobT (FFM53_024115).
Step 7: N1-(5-Phospho-alpha-D-ribosyl)-5,6-dimethylbenzimidazole => alpha-Ribazole. Reaction R04594. No gene is listed for this step.
Step 8: Adenosine-GDP-cobinamide + alpha-Ribazole => Cobamide coenzyme. Cobamide coenzyme + GMP <=> Adenosine-GDP-cobinamide + alpha-Ribazole (R05223, EC 2.7.8.26). Catalysed by adenosylcobinamide-GDP ribazoletransferase: FFM53_024110.

Further reactions:
* Coproporphyrin III => Fe-coproporphyrin III. Fe-coproporphyrin III + 2 H+ <=> Coproporphyrin III + Fe2+ (R11329, EC 4.99.1.9). Catalysed by protoporphyrin/coproporphyrin ferrochelatase: FFM53_016815.
* Glycine => 5-Aminolevulinate. Succinyl-CoA + Glycine <=> 5-Aminolevulinate + CoA + CO2 (R00830, EC 2.3.1.37). Catalysed by 5-aminolevulinate synthase: hemA (FFM53_015110).
* Sirohydrochlorin => Siroheme. Siroheme + 2 H+ <=> Fe2+ + Sirohydrochlorin (R02864, EC 4.99.1.4). Catalysed by uroporphyrin-III C-methyltransferase / precorrin-2 dehydrogenase / sirohydrochlorin ferrochelatase: cobA.
* Cob(II)yrinate a,c diamide => Cob(I)yrinate a,c diamide. 2 Cob(II)yrinate a,c diamide + Reduced FMN <=> 2 Cob(I)yrinate a,c diamide + FMN + 2 H+ (R05218, EC 1.16.8.-). Catalysed by cob(II)yrinic acid a,c-diamide reductase: FFM53_000585.
* Cob(I)yrinate a,c diamide => Adenosyl cobyrinate a,c diamide. Cob(I)yrinate a,c diamide + ATP <=> Adenosyl cobyrinate a,c diamide + Triphosphate (R05220, EC 2.5.1.17). Catalysed by cob(I)alamin adenosyltransferase: FFM53_015465; cob(I)alamin adenosyltransferase: cobO.
* Uroporphyrinogen I => Coproporphyrinogen I. Uroporphyrinogen I <=> Coproporphyrinogen I + 4 CO2 (R04972, EC 4.1.1.37). Catalysed by uroporphyrinogen decarboxylase: FFM53_013325.
* Fe2+ => Fe3+. Oxygen + 4 Fe2+ + 4 H+ <=> 4 Fe3+ + 2 H2O (R00078, EC 1.16.3.1). Catalysed by bacterioferritin: bfr (FFM53_013555).
* Heme => Heme O. Heme + H2O + trans,trans-Farnesyl diphosphate <=> Heme O + Diphosphate (R07411, EC 2.5.1.141). Catalysed by heme o synthase: FFM53_008100.
* Heme O => Heme A. Heme O + H2O + 2 Acceptor <=> Heme A + 2 Reduced acceptor (R07412, EC 1.17.99.9). Catalysed by heme a synthase: FFM53_004645.
* Heme => Biliverdin-IX-delta + Fe2+. Heme + 3 Reduced acceptor + 3 Oxygen <=> Biliverdin-IX-delta + CO + Fe2+ + 3 Acceptor + 3 H2O (R11816, EC 1.14.99.58). Catalysed by heme oxygenase (biliverdin-IX-beta and delta-forming): FFM53_019385.
* Heme => Biliverdin-IX-beta + Fe2+. Heme + 3 Reduced acceptor + 3 Oxygen <=> Biliverdin-IX-beta + CO + Fe2+ + 3 Acceptor + 3 H2O (R11817, EC 1.14.99.58). Catalysed by heme oxygenase (biliverdin-IX-beta and delta-forming): FFM53_019385.
* Cob(I)alamin => Cobamide coenzyme. ATP + Cob(I)alamin <=> Triphosphate + Cobamide coenzyme (R01492, EC 2.5.1.17). Catalysed by cob(I)alamin adenosyltransferase: FFM53_015465; cob(I)alamin adenosyltransferase: cobO.
* Cobinamide => Adenosyl cobinamide. ATP + Cobinamide <=> Triphosphate + Adenosyl cobinamide (R07268, EC 2.5.1.17). Catalysed by cob(I)alamin adenosyltransferase: FFM53_015465; cob(I)alamin adenosyltransferase: cobO.

Modules complete in this genome:
* Cobalamin biosynthesis, aerobic, uroporphyrinogen III => precorrin 2 => cobyrinate a,c-diamide (M00925)
